Organism: Solanum tuberosum
Source: MapMan bin assignment (PLAZA 5.0)

Genes assigned to this bin (3):
- LOC102598237 (60S ribosomal protein L38-like)
- LOC102598706 (probable protein S-acyltransferase 15)
- PGSC0003DMG400016814

MapMan bin: Protein biosynthesis > ribosome biogenesis > large ribosomal subunit (LSU) > LSU proteome > component RPL38
Identifier: 17.1.2.1.41
Parent bin: Protein biosynthesis > ribosome biogenesis > large ribosomal subunit (LSU) > LSU proteome
